Organism: Beta vulgaris

Inferred computationally, by protein orthology, from the curated rice pathway; names of forms and residue numbers follow that pathway's proteins.

Steps in order:

Step 1. geranylgeranyl-chlorophyll a+NADPH->dihydrogeranylgeranyl-chlorophyll a+NADP+
Inputs: geranylgeranyl-chlorophyll a + NADPH
Outputs: dihydrogeranylgeranyl-chlorophyll a + NADP+
Location: plastid stroma
Catalysed by: LOC104894042
Followed by: step 2

Step 2. dihydrogeranylgeranyl-chlorophyll a+NADPH->tetrahydrogeranylgeranyl-chlorophyll a+NADP+
Inputs: dihydrogeranylgeranyl-chlorophyll a + NADPH
Outputs: tetrahydrogeranylgeranyl-chlorophyll a + NADP+
Location: plastid stroma
Catalysed by: LOC104894042
Followed by: step 3

Step 3. tetrahydrogeranylgeranyl-chlorophyll a+NADPH->chlorophyll a+NADP+
Inputs: tetrahydrogeranylgeranyl-chlorophyll a + NADPH
Outputs: chlorophyll a + NADP+
Location: plastid stroma
Catalysed by: LOC104894042

Members (1): LOC104894042

These steps make up the pathway: Chlorophyll a biosynthesis II
Plant Reactome R-BVU-1119605; GO: chlorophyll biosynthetic process (GO:0015995)

Part of: Cofactor biosyntheses